# Galactose metabolism - Ancylobacter pratisalsi
KEGG pathway apra00052
Organism: Ancylobacter pratisalsi (Prokaryotes > Bacteria > Alphaproteobacteria > Ancylobacter)
Genes are placed on KEGG's reference pathway by orthology. The organism may not use every step.
Class: Metabolism > Carbohydrate metabolism

[Galactose degradation, Leloir pathway, galactose => alpha-D-glucose-1P (module M00632, partly present)]
(1) D-Galactose <=> alpha-D-Galactose (R10619, EC 5.1.3.3). Catalysed by aldose 1-epimerase: G3A50_11615.
(2) alpha-D-Galactose => alpha-D-Galactose 1-phosphate. Reaction R01092. No gene is listed for this step.
(3) alpha-D-Galactose 1-phosphate + UDP-glucose <=> UDP-alpha-D-galactose + D-Glucose 1-phosphate. Reaction R00955. No gene is listed for this step.
(4) UDP-alpha-D-galactose <=> UDP-glucose. UDP-glucose <=> UDP-alpha-D-galactose (R00291, EC 5.1.3.2). Catalysed by UDP-glucose 4-epimerase: galE (G3A50_11490), G3A50_12750.

[Further reactions]
  2-Dehydro-3-deoxy-D-galactonate => 2-Dehydro-3-deoxy-6-phospho-D-galactonate. ATP + 2-Dehydro-3-deoxy-D-galactonate <=> ADP + 2-Dehydro-3-deoxy-6-phospho-D-galactonate (R03387, EC 2.7.1.58). Catalysed by 2-dehydro-3-deoxygalactonokinase: G3A50_11600.
  2-Dehydro-3-deoxy-6-phospho-D-galactonate => D-Glyceraldehyde 3-phosphate. 2-Dehydro-3-deoxy-6-phospho-D-galactonate <=> Pyruvate + D-Glyceraldehyde 3-phosphate (R01064, EC 4.1.2.21). Catalysed by 2-dehydro-3-deoxyphosphogalactonate aldolase: G3A50_11595.
  D-Galactose => D-Galactono-1,4-lactone. D-Galactose + NAD+ <=> D-Galactono-1,4-lactone + NADH + H+ (R01094, EC 1.1.1.48). Catalysed by D-galactose 1-dehydrogenase: G3A50_11620.
  D-Galactose => D-Galactono-1,4-lactone. D-Galactose + NADP+ <=> D-Galactono-1,4-lactone + NADPH + H+ (R01097, EC 1.1.1.48). Catalysed by D-galactose 1-dehydrogenase: G3A50_11620.
  alpha-D-Glucose <=> alpha-D-Glucose 6-phosphate. ATP + alpha-D-Glucose <=> ADP + alpha-D-Glucose 6-phosphate (R01786, EC 2.7.1.2). Catalysed by glucokinase: G3A50_05780.
  Sucrose => D-Glucose + D-Fructose. Sucrose + H2O <=> D-Fructose + D-Glucose (R00801, EC 3.2.1.20). Catalysed by alpha-glucosidase: G3A50_08460, G3A50_20085.
  D-Glucose 1-phosphate <=> UDP-glucose. UTP + D-Glucose 1-phosphate <=> Diphosphate + UDP-glucose (R00289, EC 2.7.7.9). Catalysed by UTP--glucose-1-phosphate uridylyltransferase: G3A50_05380.
  D-Glucose 1-phosphate <=> alpha-D-Glucose 6-phosphate (R00959, EC 5.4.2.2). Catalysed by phosphoglucomutase: G3A50_18205; phosphomannomutase / phosphoglucomutase: G3A50_19485.
